Arginine and proline metabolism in Mannheimia haemolytica M42548
Subsystem of EMBL GEMs Mannheimia haemolytica M42548, a genome-scale metabolic model of Mannheimia haemolytica M42548. It holds 20 reactions and 21 genes.
The model file names no subsystems; reactions are grouped by the subsystem or pathway that their identifiers have in BiGG, VMH, KEGG or MetaCyc, so a group may be only a fragment of its pathway.

1. Acetylornithine deacetylase, EC 3.5.1.16
   N2-Acetyl-L-ornithine + H2O → Acetate + Ornithine  (cytosol)
   Genes: argE [WP_006250364_1]

2. Ornithine carbamoyltransferase, EC 2.1.3.3
   Carbamoyl phosphate + Ornithine ⇌ L-Citrulline + H+ + Phosphate  (cytosol)
   Genes: CKG22_RS01900 [WP_006249505_1]

3. Argininosuccinate synthase, EC 6.3.4.5
   L-Aspartate + ATP + L-Citrulline → AMP + N(omega)-(L-Arginino)succinate + H+ + Diphosphate  (cytosol)
   Genes: argG [WP_006248842_1] or argH [WP_006250402_1]

4. Argininosuccinate lyase, EC 4.3.2.1
   N(omega)-(L-Arginino)succinate ⇌ L-Arginine + Fumarate  (cytosol)
   Genes: argG [WP_006248842_1] or argH [WP_006250402_1]

5. Ornithine transaminase, EC 2.6.1.13
   2-Oxoglutarate + Ornithine → L-Glutamate + L-Glutamate 5-semialdehyde  (cytosol)
   Genes: CKG22_RS13010 [WP_006253408_1]

6. L-glutamate 5-semialdehyde dehydratase (spontaneous)
   L-Glutamate 5-semialdehyde → 1-Pyrroline-5-carboxylate + H+ + H2O  (cytosol)
   Genes: none (spontaneous)

7. 1-pyrroline-5-carboxylate dehydrogenase, EC 1.5.1.12
   1-Pyrroline-5-carboxylate + 2 H2O + Nicotinamide adenine dinucleotide → L-Glutamate + H+ + Nicotinamide adenine dinucleotide - reduced  (cytosol)
   Genes: putA [WP_006248740_1]

8. N-acetylglutamate synthase, EC 2.3.1.1
   Acetyl-CoA + L-Glutamate → N-Acetyl-L-glutamate + Coenzyme A + H+  (cytosol)
   Genes: argA [WP_006253551_1]

9. Acetylglutamate kinase, EC 2.7.2.8
   N-Acetyl-L-glutamate + ATP → N-Acetyl-L-glutamyl 5-phosphate + ADP  (cytosol)
   Genes: argB [WP_006247868_1]

10. N-acetyl-g-glutamyl-phosphate reductase, EC 1.2.1.38
   N-Acetyl-L-glutamate 5-semialdehyde + Nicotinamide adenine dinucleotide phosphate + Phosphate ⇌ N-Acetyl-L-glutamyl 5-phosphate + H+ + Nicotinamide adenine dinucleotide phosphate - reduced  (cytosol)
   Genes: argC [WP_006247869_1]

11. Acetylornithine transaminase, EC 2.6.1.11
   N2-Acetyl-L-ornithine + 2-Oxoglutarate ⇌ N-Acetyl-L-glutamate 5-semialdehyde + L-Glutamate  (cytosol)
   Genes: CKG22_RS04120 [WP_006247867_1]

12. N-acetylornithine deacetylase
   N-Acetyl-L-glutamate 5-semialdehyde + H2O → Acetate + L-Glutamate 5-semialdehyde  (cytosol)
   Genes: argE [WP_006250364_1]

13. Glutamate 5-kinase, EC 2.7.2.11
   ATP + L-Glutamate → ADP + L-Glutamate 5-phosphate  (cytosol)
   Genes: proB [WP_005719361_1]

14. Glutamate-5-semialdehyde dehydrogenase, EC 1.2.1.41
   L-Glutamate 5-phosphate + H+ + Nicotinamide adenine dinucleotide phosphate - reduced → L-Glutamate 5-semialdehyde + Nicotinamide adenine dinucleotide phosphate + Phosphate  (cytosol)
   Genes: proA [WP_006250320_1]

15. Pyrroline-5-carboxylate reductase, EC 1.5.1.2
   1-Pyrroline-5-carboxylate + 2 H+ + Nicotinamide adenine dinucleotide phosphate - reduced → Nicotinamide adenine dinucleotide phosphate + L-Proline  (cytosol)
   Genes: proC [WP_006250368_1]

16. Proline dehydrogenase, EC 1.5.99.8
   Flavin adenine dinucleotide oxidized + L-Proline → 1-Pyrroline-5-carboxylate + Flavin adenine dinucleotide reduced + H+  (cytosol)
   Genes: putA [WP_006248740_1]

17. Aminopeptidase (pro-gly)
   H2O + L-Prolinylglycine → Glycine + L-Proline  (cytosol)
   Genes: pepA [WP_006247855_1] or CKG22_RS10910 [WP_006249099_1] or pepN [WP_006249325_1] or pepB [WP_006249814_1]

18. Carbamoyl-phosphate synthase (glutamine-hydrolysing), EC 6.3.5.5
   2 ATP + L-Glutamine + H2O + Bicarbonate → 2 ADP + Carbamoyl phosphate + L-Glutamate + 2 H+ + Phosphate  (cytosol)
   Genes: carA [WP_006248992_1] or carB [WP_006248994_1] or (carA [WP_006248992_1] and carB [WP_006248994_1])

19. Succinate-semialdehyde dehydrogenase (NAD), EC 1.2.1.24
   H2O + Nicotinamide adenine dinucleotide + Succinic semialdehyde → 2 H+ + Nicotinamide adenine dinucleotide - reduced + Succinate  (cytosol)
   Genes: ltnD [WP_006249960_1] or CKG22_RS13360 [WP_006250007_1]

20. Succinate-semialdehyde dehydrogenase (NADP), EC 1.2.1.79
   H2O + Nicotinamide adenine dinucleotide phosphate + Succinic semialdehyde → 2 H+ + Nicotinamide adenine dinucleotide phosphate - reduced + Succinate  (cytosol)
   Genes: CKG22_RS13360 [WP_006250007_1]

Genes: argB, argA, argE, CKG22_RS04120, argC, pepA, CKG22_RS10910, pepN, pepB, argG, argH, carA, carB, proA, proB, CKG22_RS01900, CKG22_RS13010, putA, proC, ltnD, CKG22_RS13360